L-methionine biosynthesis via salvage pathway in Spongiibacter nanhainus

Class: Amino-acid biosynthesis. Proteins placed by automatic annotation (unreviewed entries).

Sub-pathway: L-methionine from S-methyl-5-thio-alpha-D-ribose 1-phosphate
Step 1 of 6: S-methyl-5-thioribose-1-phosphate isomerase (EC 5.3.1.23). Genes: mtnA (I6N98_05810, A0A7T4R333)
  5-(methylsulfanyl)-alpha-D-ribose 1-phosphate = 5-(methylsulfanyl)-D-ribulose 1-phosphate [RHEA:19989]
  5-deoxy-alpha-D-ribose 1-phosphate = 5-deoxy-D-ribulose 1-phosphate [RHEA:61296]
Step 2 of 6: methylthioribulose 1-phosphate dehydratase (EC 4.2.1.109). Genes: mtnB (I6N98_05805, A0A7T4R416)
  5-(methylsulfanyl)-D-ribulose 1-phosphate = 5-methylsulfanyl-2,3-dioxopentyl phosphate + H2O [RHEA:15549]
Step 3 of 6: acireductone synthase (EC 3.1.3.77). Genes: mtnC (I6N98_05795, A0A7T4R2Z0)
  5-methylsulfanyl-2,3-dioxopentyl phosphate + H2O = 1,2-dihydroxy-5-(methylsulfanyl)pent-1-en-3-one + phosphate [RHEA:21700]
Step 5 of 6: acireductone dioxygenase (Ni(2+)-requiring) (EC 1.13.11.53); acireductone dioxygenase (Fe(2+)-requiring) (EC 1.13.11.54). Genes: mtnD (I6N98_05800, A0A7T4UR24)
  1,2-dihydroxy-5-(methylsulfanyl)pent-1-en-3-one + O2 = 3-(methylsulfanyl)propanoate + CO + formate + 2 H(+) [RHEA:14161]
  1,2-dihydroxy-5-(methylsulfanyl)pent-1-en-3-one + O2 = 4-methylsulfanyl-2-oxobutanoate + formate + 2 H(+) [RHEA:24504]
